A KEGG organism pathway
Organism: Georgenia yuyongxinii (Prokaryotes > Bacteria > Actinomycetota > Georgenia)
Projected from a reference pathway through KEGG orthologs, so not all of it need apply to this organism.

Reaction sequence 1:
1. L-Glutamate => L-Glutamyl 5-phosphate. ATP + L-Glutamate <=> ADP + L-Glutamyl 5-phosphate (R00239, EC 2.7.2.11). Catalysed by glutamate 5-kinase: FE374_12100.
2. L-Glutamyl 5-phosphate => L-Glutamate 5-semialdehyde. L-Glutamate 5-semialdehyde + Orthophosphate + NADP+ <=> L-Glutamyl 5-phosphate + NADPH + H+ (R03313, EC 1.2.1.41). Catalysed by glutamate-5-semialdehyde dehydrogenase: FE374_11905.
3. L-Glutamate 5-semialdehyde <=> (S)-1-Pyrroline-5-carboxylate. L-Glutamate 5-semialdehyde <=> (S)-1-Pyrroline-5-carboxylate + H2O (R03314). Non-enzymatic.
4. (S)-1-Pyrroline-5-carboxylate <=> L-Proline. L-Proline + NADP+ <=> (S)-1-Pyrroline-5-carboxylate + NADPH + H+ (R01251, EC 1.5.1.2). Catalysed by pyrroline-5-carboxylate reductase: proC (FE374_05955).

Reaction sequence 2:
1. L-Proline => (S)-1-Pyrroline-5-carboxylate. L-Proline + Quinone <=> (S)-1-Pyrroline-5-carboxylate + Hydroquinone (R01253, EC 1.5.5.2). Catalysed by RHH-type transcriptional regulator, proline utilization regulon repressor / proline dehydrogenase / delta 1-pyrroline-5-carboxylate dehydrogenase: FE374_12875.
2. (S)-1-Pyrroline-5-carboxylate <=> L-Glutamate 5-semialdehyde. L-Glutamate 5-semialdehyde <=> (S)-1-Pyrroline-5-carboxylate + H2O (R03314). Non-enzymatic.
3. L-Glutamate 5-semialdehyde => L-Glutamate. L-Glutamate 5-semialdehyde + NADP+ + H2O <=> L-Glutamate + NADPH + H+ (R13148, EC 1.2.1.88). Catalysed by RHH-type transcriptional regulator, proline utilization regulon repressor / proline dehydrogenase / delta 1-pyrroline-5-carboxylate dehydrogenase: FE374_12875.

Reaction sequence 3:
1. L-Ornithine <=> L-Glutamate 5-semialdehyde. L-Ornithine + 2-Oxoglutarate <=> L-Glutamate 5-semialdehyde + L-Glutamate (R00667, EC 2.6.1.13). Catalysed by ornithine--oxo-acid transaminase: rocD (FE374_03030).
2. L-Glutamate 5-semialdehyde <=> (S)-1-Pyrroline-5-carboxylate. L-Glutamate 5-semialdehyde <=> (S)-1-Pyrroline-5-carboxylate + H2O (R03314). Non-enzymatic.
3. (S)-1-Pyrroline-5-carboxylate <=> L-Proline. L-Proline + NAD+ <=> (S)-1-Pyrroline-5-carboxylate + NADH + H+ (R01248, EC 1.5.1.2). Catalysed by pyrroline-5-carboxylate reductase: proC. Alternatively: Reaction R01251 (proC), as in step 4 of reaction sequence 1.
4. L-Proline => (S)-1-Pyrroline-5-carboxylate. Reaction R01253 (FE374_12875), as in step 1 of reaction sequence 2.

Further reactions:
  N4-Acetylaminobutanal => 4-Acetamidobutanoate. N4-Acetylaminobutanal + NAD+ + H2O <=> 4-Acetamidobutanoate + NADH + H+ (R05050, EC 1.2.1.3). Catalysed by aldehyde dehydrogenase (NAD+): FE374_00900, FE374_04930, FE374_14350.
  L-Arginine <=> Guanidinoacetate. L-Arginine + Glycine <=> L-Ornithine + Guanidinoacetate (R00565, EC 2.1.4.1). Catalysed by glycine amidinotransferase: FE374_00550, FE374_03125.
  4-Guanidinobutanamide => 4-Guanidinobutanoate. 4-Guanidinobutanamide + H2O <=> 4-Guanidinobutanoate + Ammonia (R03180, EC 3.5.1.4). Catalysed by amidase: FE374_00220, FE374_17305.
  4-Aminobutanoate => 4-Guanidinobutanoate. L-Arginine + 4-Aminobutanoate <=> L-Ornithine + 4-Guanidinobutanoate (R01989, EC 2.1.4.1). Catalysed by glycine amidinotransferase: FE374_00550, FE374_03125.
  Agmatine => N-Carbamoylputrescine. Agmatine + H2O <=> N-Carbamoylputrescine + Ammonia (R01416, EC 3.5.3.12). Catalysed by agmatine deiminase: FE374_10910.
  4-Aminobutyraldehyde => 4-Aminobutanoate. 4-Aminobutyraldehyde + NADP+ + H2O <=> 4-Aminobutanoate + NADPH + H+ (R01986, EC 1.2.1.3). Catalysed by aldehyde dehydrogenase (NAD+): FE374_00900, FE374_04930, FE374_14350.
  4-Aminobutyraldehyde => 4-Aminobutanoate. 4-Aminobutyraldehyde + NAD+ + H2O <=> 4-Aminobutanoate + NADH + H+ (R02549, EC 1.2.1.19, 1.2.1.3). Catalysed by aldehyde dehydrogenase (NAD+): FE374_00900, FE374_04930, FE374_14350; aminobutyraldehyde dehydrogenase: FE374_00950.
  Creatinine <=> Creatine. Creatinine + H2O <=> Creatine (R01884, EC 3.5.2.10). Catalysed by creatinine amidohydrolase: FE374_00540, FE374_03115, FE374_10285.
  Creatinine => N-Methylhydantoin. Creatinine + H2O <=> N-Methylhydantoin + Ammonia (R02922, EC 3.5.4.21). Catalysed by cytosine/creatinine deaminase: FE374_01315.
  N-Methylhydantoin <=> N-Carbamoylsarcosine. ATP + N-Methylhydantoin + 2 H2O <=> ADP + Orthophosphate + N-Carbamoylsarcosine (R03187, EC 3.5.2.14). Catalysed by N-methylhydantoinase A: FE374_10330, FE374_14500; N-methylhydantoinase B: FE374_10325, FE374_14495, FE374_17455.
  L-Glutamate 5-semialdehyde => L-Glutamate. L-Glutamate 5-semialdehyde + NAD+ + H2O <=> L-Glutamate + NADH + H+ (R00245, EC 1.2.1.88). Catalysed by RHH-type transcriptional regulator, proline utilization regulon repressor / proline dehydrogenase / delta 1-pyrroline-5-carboxylate dehydrogenase: FE374_12875.
  (S)-1-Pyrroline-5-carboxylate => L-Glutamate. (S)-1-Pyrroline-5-carboxylate + NAD+ + 2 H2O <=> L-Glutamate + NADH + H+ (R00707, EC 1.2.1.88). Catalysed by RHH-type transcriptional regulator, proline utilization regulon repressor / proline dehydrogenase / delta 1-pyrroline-5-carboxylate dehydrogenase: FE374_12875.
  L-1-Pyrroline-3-hydroxy-5-carboxylate => Hydroxyproline. Hydroxyproline + NAD+ <=> L-1-Pyrroline-3-hydroxy-5-carboxylate + NADH + H+ (R03291, EC 1.5.1.2). Catalysed by pyrroline-5-carboxylate reductase: proC.
  L-1-Pyrroline-3-hydroxy-5-carboxylate => Hydroxyproline. Hydroxyproline + NADP+ <=> L-1-Pyrroline-3-hydroxy-5-carboxylate + NADPH + H+ (R03293, EC 1.5.1.2). Catalysed by pyrroline-5-carboxylate reductase: proC.
  L-4-Hydroxyglutamate semialdehyde => L-erythro-4-Hydroxyglutamate. L-erythro-4-Hydroxyglutamate + NADH + H+ <=> L-4-Hydroxyglutamate semialdehyde + NAD+ + H2O (R05051, EC 1.2.1.88). Catalysed by RHH-type transcriptional regulator, proline utilization regulon repressor / proline dehydrogenase / delta 1-pyrroline-5-carboxylate dehydrogenase: FE374_12875.
  L-erythro-4-Hydroxyglutamate => (4R)-4-Hydroxy-2-oxoglutarate. L-erythro-4-Hydroxyglutamate + 2-Oxoglutarate <=> (4R)-4-Hydroxy-2-oxoglutarate + L-Glutamate (R05052, EC 2.6.1.1). Catalysed by aspartate aminotransferase: FE374_16005.
  L-1-Pyrroline-3-hydroxy-5-carboxylate => L-erythro-4-Hydroxyglutamate. L-1-Pyrroline-3-hydroxy-5-carboxylate + NAD+ + 2 H2O <=> L-erythro-4-Hydroxyglutamate + NADH + H+ (R04444, EC 1.2.1.88). Catalysed by RHH-type transcriptional regulator, proline utilization regulon repressor / proline dehydrogenase / delta 1-pyrroline-5-carboxylate dehydrogenase: FE374_12875.
  L-1-Pyrroline-3-hydroxy-5-carboxylate => L-erythro-4-Hydroxyglutamate. L-1-Pyrroline-3-hydroxy-5-carboxylate + NADP+ + 2 H2O <=> L-erythro-4-Hydroxyglutamate + NADPH + H+ (R04445, EC 1.2.1.88). Catalysed by RHH-type transcriptional regulator, proline utilization regulon repressor / proline dehydrogenase / delta 1-pyrroline-5-carboxylate dehydrogenase: FE374_12875.

Compounds on the reference map, across all species:
Peptide; S-Adenosyl-L-methionine; Pyruvate; L-Glutamate; Glyoxylate; L-Arginine; L-Ornithine; Urea; Putrescine; L-Proline; Agmatine; Sarcosine; p-Coumaroyl-CoA; Creatine; Spermidine; 4-Aminobutanoate; Feruloyl-CoA; 5-Aminopentanoate; N-Carbamoylputrescine; L-Aspartate 4-semialdehyde; Nitric oxide; 4-Aminobutyraldehyde; Guanidinoacetate; Spermine; D-Proline; Creatinine; Homocarnosine; 1,3-Diaminopropane; 4-Guanidinobutanoate; N-Carbamoylsarcosine; 5-Amino-2-oxopentanoic acid; S-Adenosylmethioninamine; Hydroxyproline; L-Glutamate 5-semialdehyde; N-Acetyl-L-glutamate 5-semialdehyde; Nopaline; Phosphocreatine; N-Methylhydantoin; 4-Guanidinobutanal; N-Acetylputrescine; 4-Acetamidobutanoate; 4-Guanidinobutanamide; Phosphoguanidinoacetate; L-Glutamyl 5-phosphate; N2-Succinyl-L-arginine; Norspermidine; N2-Succinyl-L-ornithine; 1-Pyrroline-2-carboxylate; 5-Guanidino-2-oxopentanoate; (S)-1-Pyrroline-5-carboxylate; Octopine; L-1-Pyrroline-3-hydroxy-5-carboxylate; trans-3-Hydroxy-L-proline; N-Succinyl-L-glutamate; N-Succinyl-L-glutamate 5-semialdehyde; N(omega)-Hydroxyarginine; N4-Acetylaminobutanal; L-4-Hydroxyglutamate semialdehyde; L-Arginine phosphate; (4R)-4-Hydroxy-2-oxoglutarate; L-erythro-4-Hydroxyglutamate; Feruloylputrescine; gamma-L-Glutamylputrescine; gamma-Glutamyl-gamma-aminobutyraldehyde; 4-(L-gamma-Glutamylamino)butanoate; Carboxyspermidine; Carboxynorspermidine; p-Coumaroylputrescine; cis-3-Hydroxy-L-proline

The pathway described above: Arginine and proline metabolism - Georgenia yuyongxinii
KEGG pathway gyu00330
Class: Metabolism > Amino acid metabolism

Modules complete in this genome:
  Proline biosynthesis, glutamate => proline (M00015)
  Proline degradation, proline => glutamate (M00970)

Related pathways:
  Citrate cycle (TCA cycle); Arginine biosynthesis; Alanine, aspartate and glutamate metabolism; Glycine, serine and threonine metabolism; Cysteine and methionine metabolism; Lysine degradation; beta-Alanine metabolism; D-Amino acid metabolism; Glutathione metabolism; Glyoxylate and dicarboxylate metabolism; Butanoate metabolism; Pantothenate and CoA biosynthesis
